Isopentenyl diphosphate biosynthesis via DXP pathway in Neisseria weixii

Class: Isoprenoid biosynthesis. Proteins placed by automatic annotation (unreviewed entries).

Sub-pathway: isopentenyl diphosphate from 1-deoxy-D-xylulose 5-phosphate
Step 1 of 6: 1-deoxy-D-xylulose-5-phosphate reductoisomerase (EC 1.1.1.267). Genes: dxr (EGK74_06750, A0A3N4MSY3)
  2-C-methyl-D-erythritol 4-phosphate + NADP(+) = 1-deoxy-D-xylulose 5-phosphate + NADPH + H(+) [RHEA:13717]
Step 2 of 6: 2-C-methyl-D-erythritol 4-phosphate cytidylyltransferase (EC 2.7.7.60). Genes: ispD (EGK74_03760, A0A3N4N0J6)
  2-C-methyl-D-erythritol 4-phosphate + CTP + H(+) = 4-CDP-2-C-methyl-D-erythritol + diphosphate [RHEA:13429]
Step 3 of 6: 4-(cytidine 5'-diphospho)-2-C-methyl-D-erythritol kinase (EC 2.7.1.148). Genes: ispE (EGK74_03505, A0A3N4MZW2)
  4-CDP-2-C-methyl-D-erythritol + ATP = 4-CDP-2-C-methyl-D-erythritol 2-phosphate + ADP + H(+) [RHEA:18437]
Step 4 of 6: 2-C-methyl-D-erythritol 2,4-cyclodiphosphate synthase (EC 4.6.1.12). Genes: ispF (EGK74_03750, A0A3N4NDR3)
  4-CDP-2-C-methyl-D-erythritol 2-phosphate = 2-C-methyl-D-erythritol 2,4-cyclic diphosphate + CMP [RHEA:23864]
Step 5 of 6: (E)-4-hydroxy-3-methylbut-2-enyl-diphosphate synthase (flavodoxin) (EC 1.17.7.3). Genes: ispG (EGK74_07230, A0A3N4MYM6)
  (2E)-4-hydroxy-3-methylbut-2-enyl diphosphate + oxidized [flavodoxin] + H2O + 2 H(+) = 2-C-methyl-D-erythritol 2,4-cyclic diphosphate + reduced [flavodoxin] [RHEA:43604]
Step 6 of 6: 4-hydroxy-3-methylbut-2-enyl diphosphate reductase (EC 1.17.7.4). Genes: ispH (EGK74_00400, A0A3N4NH73)
  isopentenyl diphosphate + 2 oxidized [2Fe-2S]-[ferredoxin] + H2O = (2E)-4-hydroxy-3-methylbut-2-enyl diphosphate + 2 reduced [2Fe-2S]-[ferredoxin] + 2 H(+) [RHEA:24488]
  dimethylallyl diphosphate + 2 oxidized [2Fe-2S]-[ferredoxin] + H2O = (2E)-4-hydroxy-3-methylbut-2-enyl diphosphate + 2 reduced [2Fe-2S]-[ferredoxin] + 2 H(+) [RHEA:24825]
